Organism: Trifolium pratense
Source: MapMan bin assignment (PLAZA 5.0)

Genes assigned to this bin (1):
- TPR.G28192

MapMan bin: Cell cycle organisation > DNA replication > elongation > DNA polymerase delta complex > component POLD1
Identifier: 13.2.3.2.1
Parent bin: Cell cycle organisation > DNA replication > elongation > DNA polymerase delta complex
